CTP biosynthesis via de novo pathway in Streptomyces zhaozhouensis

Class: Pyrimidine metabolism. Proteins placed by automatic annotation (unreviewed entries).

Sub-pathway: UDP from UMP (UMPK route)
Step 1 of 1: UMP kinase (EC 2.7.4.22). Genes: pyrH (SAMN06297387_11864, A0A286E141)
  UMP + ATP = UDP + ADP [RHEA:24400]

Sub-pathway: CTP from UDP
Step 2 of 2: CTP synthase (glutamine hydrolyzing) (EC 6.3.4.2). Genes: pyrG (SAMN06297387_103425, A0A286DSZ4)
  UTP + L-glutamine + ATP + H2O = CTP + L-glutamate + ADP + phosphate + 2 H(+) [RHEA:26426]
  UTP + NH4(+) + ATP = CTP + ADP + phosphate + 2 H(+) [RHEA:16597]
  L-glutamine + H2O = L-glutamate + NH4(+) [RHEA:15889]
